Organism: Canis familiaris

Inferred computationally, by protein orthology, from the curated human pathway; names of forms and residue numbers follow that pathway's proteins.

Steps in order:

Step 1. Dimerization of PERK
2 EIF2AK3 -> PERK dimer
Location: endoplasmic reticulum membrane
Where:
  PERK dimer = complex of 2 EIF2AK3
PMID: 11907036, 17956313
Next: step 2

Step 2. EIF2AK3 (PERK) phosphorylates EIF2S1 (eIF2-alpha)Phosphorylation of eIF2-alpha by PERK
EIF2S1:EIF2S2:EIF2S3 + ATP -> p-S52-EIF2S1:EIF2S2:EIF2S3 + ADP
Location: cytosol
Catalysed by: PERK dimer [endoplasmic reticulum membrane], protein serine/threonine kinase activity (EC 2.7.11.-)
Where:
  EIF2S1:EIF2S2:EIF2S3 = complex of EIF2S2, EIF2S1, Homologues of EIF2S3
  Homologues of EIF2S3 = any of LOC119868749, EIF2S3
  p-S52-EIF2S1:EIF2S2:EIF2S3 = complex of phospho-EIF2S1, EIF2S2, Homologues of EIF2S3
  phospho-EIF2S1: with O-phospho-L-serine at 52
PMID: 10026192, 16288713, 11907036, 17956313, 12370288, 18664456

Participating genes (5): EIF2AK3, EIF2S1, EIF2S2, EIF2S3, LOC119868749

These steps make up the pathway: PERK regulates gene expression
Reactome R-CFA-381042; GO: PERK-mediated unfolded protein response (GO:0036499)

Part of: Unfolded Protein Response (UPR)

PMID: 18436705, 18038217, 17956313, 18048764